Organism: Pseudodesulfovibrio hydrargyri. Proteins placed by automatic annotation (unreviewed entries).

Sub-pathway: N(2)-acetyl-L-ornithine from L-glutamate
Step 1 of 4: amino-acid N-acetyltransferase (EC 2.3.1.1); glutamate N-acetyltransferase (EC 2.3.1.35). Genes: argJ (BerOc1_01454, A0A1J5NCT6)
  L-glutamate + acetyl-CoA = N-acetyl-L-glutamate + CoA + H(+) [RHEA:24292]
  N(2)-acetyl-L-ornithine + L-glutamate = N-acetyl-L-glutamate + L-ornithine [RHEA:15349]
Step 2 of 4: acetylglutamate kinase (EC 2.7.2.8). Genes: argB (BerOc1_01018, A0A1J5MSX4)
  N-acetyl-L-glutamate + ATP = N-acetyl-L-glutamyl 5-phosphate + ADP [RHEA:14629]
Step 3 of 4: N-acetyl-gamma-glutamyl-phosphate reductase (EC 1.2.1.38). Genes: argC (BerOc1_00703, A0A1J5N0A6)
  N-acetyl-L-glutamate 5-semialdehyde + phosphate + NADP(+) = N-acetyl-L-glutamyl 5-phosphate + NADPH + H(+) [RHEA:21588]
Step 4 of 4: acetylornithine transaminase (EC 2.6.1.11). Genes: argD (BerOc1_00012, A0A1J5MYN3)
  N(2)-acetyl-L-ornithine + 2-oxoglutarate = N-acetyl-L-glutamate 5-semialdehyde + L-glutamate [RHEA:18049]

Sub-pathway: carbamoyl phosphate from bicarbonate
Step 1 of 1: carbamoyl-phosphate synthase (glutamine-hydrolyzing) (EC 6.3.5.5). Genes: carA (BerOc1_03148, A0A1J5N6E5)
  hydrogencarbonate + L-glutamine + 2 ATP + H2O = carbamoyl phosphate + L-glutamate + 2 ADP + phosphate + 2 H(+) [RHEA:18633]
  L-glutamine + H2O = L-glutamate + NH4(+) [RHEA:15889]
Step 1 of 1: carbamoyl-phosphate synthase (glutamine-hydrolyzing) (EC 6.3.5.5); carbamoyl-phosphate synthase (ammonia) (EC 6.3.4.16). Genes: carB_1 (BerOc1_00467, A0A1J5MZZ0)
  hydrogencarbonate + L-glutamine + 2 ATP + H2O = carbamoyl phosphate + L-glutamate + 2 ADP + phosphate + 2 H(+) [RHEA:18633]
  hydrogencarbonate + NH4(+) + 2 ATP = carbamoyl phosphate + 2 ADP + phosphate + 2 H(+) [RHEA:18029]

Sub-pathway: L-arginine from L-ornithine and carbamoyl phosphate
Step 2 of 3: argininosuccinate synthase (EC 6.3.4.5). Genes: argG (BerOc1_00409, A0A1J5NFE8)
  L-citrulline + L-aspartate + ATP = 2-(N(omega)-L-arginino)succinate + AMP + diphosphate + H(+) [RHEA:10932]
Step 3 of 3: argininosuccinate lyase (EC 4.3.2.1). Genes: argH1 (BerOc1_00408, A0A1J5MZT1)
  2-(N(omega)-L-arginino)succinate = fumarate + L-arginine [RHEA:24020]

Pathway: L-arginine biosynthesis (amino-acid biosynthesis) in Pseudodesulfovibrio hydrargyri.
